A KEGG organism pathway
Organism: Sphingomonas naphthae (Prokaryotes > Bacteria > Alphaproteobacteria > Sphingomonas)
Genes are placed on KEGG's reference pathway by orthology. The organism may not use every step.

Reaction sequence 1:
1) Acetyl-CoA + Oxaloacetate <=> Citrate. Citrate + CoA <=> Acetyl-CoA + H2O + Oxaloacetate (R00351, EC 2.3.3.1). Catalysed by citrate synthase: PQ455_09015.
2) Citrate <=> Isocitrate. Citrate <=> cis-Aconitate + H2O (R01325, EC 4.2.1.3). Catalysed by aconitate hydratase: acnA (PQ455_18395); aconitate hydratase 2 / 2-methylisocitrate dehydratase: PQ455_16050. Then: Isocitrate <=> cis-Aconitate + H2O (R01900, EC 4.2.1.3). Catalysed by aconitate hydratase: acnA; aconitate hydratase 2 / 2-methylisocitrate dehydratase: PQ455_16050. Alternatively: Citrate <=> Isocitrate (R01324, EC 4.2.1.3). Catalysed by aconitate hydratase: acnA; aconitate hydratase 2 / 2-methylisocitrate dehydratase: PQ455_16050.
3) Isocitrate => 2-Oxoglutarate. Isocitrate + NADP+ <=> Oxalosuccinate + NADPH + H+ (R01899, EC 1.1.1.42). Catalysed by isocitrate dehydrogenase: PQ455_07670. Then: Oxalosuccinate <=> 2-Oxoglutarate + CO2 (R00268, EC 1.1.1.42). Catalysed by isocitrate dehydrogenase: PQ455_07670. Alternatively: Isocitrate + NADP+ <=> 2-Oxoglutarate + CO2 + NADPH + H+ (R00267, EC 1.1.1.42). Catalysed by isocitrate dehydrogenase: PQ455_07670.
4) 2-Oxoglutarate + Enzyme N6-(lipoyl)lysine => [Dihydrolipoyllysine-residue succinyltransferase] S-succinyldihydrolipoyllysine. 2-Oxoglutarate + Thiamin diphosphate <=> 3-Carboxy-1-hydroxypropyl-ThPP + CO2 (R00621, EC 1.2.4.2). Catalysed by 2-oxoglutarate dehydrogenase E1 component: PQ455_02275. Then: 3-Carboxy-1-hydroxypropyl-ThPP + Enzyme N6-(lipoyl)lysine <=> [Dihydrolipoyllysine-residue succinyltransferase] S-succinyldihydrolipoyllysine + Thiamin diphosphate (R03316, EC 1.2.4.2). Catalysed by 2-oxoglutarate dehydrogenase E1 component: PQ455_02275. Alternatively: 2-Oxoglutarate + Enzyme N6-(lipoyl)lysine <=> [Dihydrolipoyllysine-residue succinyltransferase] S-succinyldihydrolipoyllysine + CO2 (R01700, EC 1.2.4.2). Catalysed by 2-oxoglutarate dehydrogenase E1 component: PQ455_02275.
5) [Dihydrolipoyllysine-residue succinyltransferase] S-succinyldihydrolipoyllysine <=> Succinyl-CoA + Enzyme N6-(dihydrolipoyl)lysine. Succinyl-CoA + Enzyme N6-(dihydrolipoyl)lysine <=> CoA + [Dihydrolipoyllysine-residue succinyltransferase] S-succinyldihydrolipoyllysine (R02570, EC 2.3.1.61). Catalysed by 2-oxoglutarate dehydrogenase E2 component (dihydrolipoamide succinyltransferase): odhB (PQ455_02270), PQ455_04480, PQ455_11410.
6) Enzyme N6-(dihydrolipoyl)lysine <=> Enzyme N6-(lipoyl)lysine. Enzyme N6-(dihydrolipoyl)lysine + NAD+ <=> Enzyme N6-(lipoyl)lysine + NADH + H+ (R07618, EC 1.8.1.4). Catalysed by dihydrolipoyl dehydrogenase: lpdA (PQ455_02260), lpdA (PQ455_15210).
7) Succinyl-CoA <=> Succinate. ATP + Succinate + CoA <=> ADP + Orthophosphate + Succinyl-CoA (R00405, EC 6.2.1.5). Catalysed by succinyl-CoA synthetase alpha subunit: sucD (PQ455_02280); succinyl-CoA synthetase beta subunit: sucC (PQ455_16305).
8) Succinate <=> Fumarate. Quinone + Succinate <=> Hydroquinone + Fumarate (R02164, EC 1.3.5.1). Catalysed by succinate dehydrogenase flavoprotein subunit: sdhA (PQ455_15360); succinate dehydrogenase iron-sulfur subunit: PQ455_00265; succinate dehydrogenase cytochrome b subunit: sdhC (PQ455_15350); succinate dehydrogenase membrane anchor subunit: sdhD (PQ455_15355).
9) Fumarate <=> (S)-Malate. (S)-Malate <=> Fumarate + H2O (R01082, EC 4.2.1.2). Catalysed by fumarate hydratase, class I: PQ455_12090; fumarate hydratase, class II: fumC (PQ455_14135).
10) (S)-Malate <=> Oxaloacetate. (S)-Malate + NAD+ <=> Oxaloacetate + NADH + H+ (R00342, EC 1.1.1.37). Catalysed by malate dehydrogenase: mdh (PQ455_02290).

Reaction sequence 2:
1) Pyruvate + Thiamin diphosphate => 2-(alpha-Hydroxyethyl)thiamine diphosphate. Pyruvate + Thiamin diphosphate <=> 2-(alpha-Hydroxyethyl)thiamine diphosphate + CO2 (R00014, EC 1.2.4.1). Catalysed by pyruvate dehydrogenase E1 component subunit alpha: pdhA (PQ455_18520); pyruvate dehydrogenase E1 component subunit beta: PQ455_18515; pyruvate dehydrogenase E1 component: PQ455_04720.
2) 2-(alpha-Hydroxyethyl)thiamine diphosphate + Enzyme N6-(lipoyl)lysine <=> [Dihydrolipoyllysine-residue acetyltransferase] S-acetyldihydrolipoyllysine + Thiamin diphosphate (R03270, EC 1.2.4.1). Catalysed by pyruvate dehydrogenase E1 component subunit alpha: pdhA; pyruvate dehydrogenase E1 component subunit beta: PQ455_18515; pyruvate dehydrogenase E1 component: PQ455_04720.
3) [Dihydrolipoyllysine-residue acetyltransferase] S-acetyldihydrolipoyllysine <=> Acetyl-CoA + Enzyme N6-(dihydrolipoyl)lysine. Acetyl-CoA + Enzyme N6-(dihydrolipoyl)lysine <=> CoA + [Dihydrolipoyllysine-residue acetyltransferase] S-acetyldihydrolipoyllysine (R02569, EC 2.3.1.12). Catalysed by pyruvate dehydrogenase E2 component (dihydrolipoyllysine-residue acetyltransferase): PQ455_04725, PQ455_15225, PQ455_15570.
Alternative to steps 1-3: Pyruvate => Acetyl-CoA. Pyruvate + CoA + NAD+ <=> Acetyl-CoA + CO2 + NADH + H+ (R00209, EC 1.2.1.104). Catalysed by pyruvate dehydrogenase E1 component subunit alpha: pdhA; pyruvate dehydrogenase E1 component subunit beta: PQ455_18515; pyruvate dehydrogenase E1 component: PQ455_04720; dihydrolipoyl dehydrogenase: lpdA; pyruvate dehydrogenase E2 component (dihydrolipoyllysine-residue acetyltransferase): PQ455_04725, PQ455_15225, PQ455_15570.
4) Enzyme N6-(dihydrolipoyl)lysine <=> Enzyme N6-(lipoyl)lysine. Reaction R07618 (lpdA), as in step 6 of reaction sequence 1.

Further reactions:
Oxaloacetate => Phosphoenolpyruvate. ATP + Oxaloacetate <=> ADP + Phosphoenolpyruvate + CO2 (R00341, EC 4.1.1.49). Catalysed by phosphoenolpyruvate carboxykinase (ATP): PQ455_09820.

Compounds on the reference map, across all species:
Pyruvate; Acetyl-CoA; 2-Oxoglutarate; Oxaloacetate; Succinate; Thiamin diphosphate; Phosphoenolpyruvate; Succinyl-CoA; Fumarate; (S)-Malate; Citrate; Isocitrate; cis-Aconitate; 2-(alpha-Hydroxyethyl)thiamine diphosphate; Oxalosuccinate; 3-Carboxy-1-hydroxypropyl-ThPP; Enzyme N6-(lipoyl)lysine; Enzyme N6-(dihydrolipoyl)lysine; [Dihydrolipoyllysine-residue succinyltransferase] S-succinyldihydrolipoyllysine; [Dihydrolipoyllysine-residue acetyltransferase] S-acetyldihydrolipoyllysine

The pathway described above: Citrate cycle (TCA cycle) - Sphingomonas naphthae
KEGG pathway snap00020
Class: Metabolism > Carbohydrate metabolism

The citrate cycle (TCA cycle, Krebs cycle) is an important aerobic pathway for the final steps of the oxidation of carbohydrates and fatty acids. The cycle starts with acetyl-CoA, the activated form of acetate, derived from glycolysis and pyruvate oxidation for carbohydrates and from beta oxidation of fatty acids. The two-carbon acetyl group in acetyl-CoA is transferred to the four-carbon compound of oxaloacetate to form the six-carbon compound of citrate. In a series of reactions two carbons in citrate are oxidized to CO2 and the reaction pathway supplies NADH for use in the oxidative phosphorylation and other metabolic processes. The pathway also supplies important precursor metabolites including 2-oxoglutarate. At the end of the cycle the remaining four-carbon part is transformed back to oxaloacetate. According to the genome sequence data, many organisms seem to lack genes for the full cycle, but contain genes for specific segments.

Modules complete in this genome:
Citrate cycle, first carbon oxidation, oxaloacetate => 2-oxoglutarate (M00010)
Citrate cycle, second carbon oxidation, 2-oxoglutarate => oxaloacetate (M00011)
Gluconeogenesis, oxaloacetate => fructose-6P (M00003)
Citrate cycle (TCA cycle, Krebs cycle) (M00009)
Pyruvate oxidation, pyruvate => acetyl-CoA (M00307)

Related pathways:
Glycolysis / Gluconeogenesis; Ascorbate and aldarate metabolism; Fatty acid biosynthesis; Fatty acid degradation; Oxidative phosphorylation; Arginine biosynthesis; Alanine, aspartate and glutamate metabolism; Valine, leucine and isoleucine degradation; Tyrosine metabolism; D-Amino acid metabolism; Glyoxylate and dicarboxylate metabolism
